MapMan bin: Protein homeostasis > ubiquitin-proteasome system > ubiquitin-fold protein conjugation > Cullin-based ubiquitylation complexes > CUL3-BTB E3 ubiquitin ligase complexes > BTB/POZ substrate adaptor activities > substate adaptor (LRB)
Species: Beta vulgaris subsp. vulgaris
Database: MapMan bin assignment (MapMan store resource 534)
Identifier: 19.2.2.8.2.2.2
Parent bin: Protein homeostasis > ubiquitin-proteasome system > ubiquitin-fold protein conjugation > Cullin-based ubiquitylation complexes > CUL3-BTB E3 ubiquitin ligase complexes > BTB/POZ substrate adaptor activities

Genes assigned to this bin (2):
- bv1_003710_pzdo
- bv5_099550_scjc
